EMBL GEMs Jannaschia donghaensis CECT 7802: Sulfur metabolism
Organism: Jannaschia donghaensis CECT 7802
5 reactions and 2 genes.
The model file names no subsystems; reactions are grouped by the subsystem or pathway that their identifiers have in BiGG, VMH, KEGG or MetaCyc, so a group may be only a fragment of its pathway.

reaction | equation | compartment | EC | gene rule | PMID
Aminoacetaldehyde oxidation | Aminoacetaldehyde + H2O + NAD+ => Glycine + 2 H+ + NADH | cytosol | - | WP_055084546.1 | -
Adenosine 5'-phosphosulfate reductase; | Adenosine 5'-phosphosulfate + Reduced thioredoxin => AMP + 2 H+ + Sulfite + Oxidized thioredoxin | cytosol | 1.8.4.10 | WP_055086887.1 | -
Sulfite reductase (NADPH2) | 5 H+ + 3 NADPH + Sulfite => 3 H2O + Hydrogen sulfide + 3 NADP+ | cytosol | 1.8.1.2 | - | -
Metanesulfonate reductase  NADPH2 | 3 H2O + 3 NADP+ + Methanethiol <=> 4 H+ + Methanesulfonate + 3 NADPH | cytosol | 1.8.2.2 | - | -
Sulfite reductase (menaquinol) periplasmic | 3 Menaquinol 8 [cytosol] + 2 H+ [periplasm] + Sulfite [periplasm] => 3 Menaquinone 8 [cytosol] + 3 H2O [periplasm] + Hydrogen sulfide [periplasm] | several | - | - | -